Pathway: Cysteine and methionine metabolism - Lentilactobacillus hilgardii
KEGG pathway lhil00270
Organism: Lentilactobacillus hilgardii (Prokaryotes > Bacteria > Bacilli > Lentilactobacillus)
Derived from the reference map by orthology, which does not show that the pathway is active here.
Class: Metabolism > Amino acid metabolism

Methionine biosynthesis, aspartate => homoserine => methionine (module M00017, complete in this genome)
Step 1: L-Aspartate => 4-Phospho-L-aspartate. ATP + L-Aspartate <=> ADP + 4-Phospho-L-aspartate (R00480, EC 2.7.2.4). Catalysed by aspartate kinase: yclM_1 (G8J22_02279), yclM_2 (G8J22_02737).
Step 2: 4-Phospho-L-aspartate => L-Aspartate 4-semialdehyde. L-Aspartate 4-semialdehyde + Orthophosphate + NADP+ <=> 4-Phospho-L-aspartate + NADPH + H+ (R02291, EC 1.2.1.11). Catalysed by aspartate-semialdehyde dehydrogenase: asd (G8J22_02272).
Step 3: L-Aspartate 4-semialdehyde <=> L-Homoserine. L-Homoserine + NAD+ <=> L-Aspartate 4-semialdehyde + NADH + H+ (R01773, EC 1.1.1.3). Catalysed by homoserine dehydrogenase: G8J22_02738. Alternatively: L-Homoserine + NADP+ <=> L-Aspartate 4-semialdehyde + NADPH + H+ (R01775, EC 1.1.1.3). Catalysed by homoserine dehydrogenase: G8J22_02738.
Step 4: L-Homoserine <=> O-Succinyl-L-homoserine. Succinyl-CoA + L-Homoserine <=> CoA + O-Succinyl-L-homoserine (R01777, EC 2.3.1.46). Catalysed by homoserine O-succinyltransferase/O-acetyltransferase: metAA (G8J22_02068).
Step 5: O-Succinyl-L-homoserine => L-Cystathionine. O-Succinyl-L-homoserine + L-Cysteine <=> L-Cystathionine + Succinate (R03260, EC 2.5.1.48). Catalysed by cystathionine gamma-synthase: metI (G8J22_00893).
Step 6: From the product of step 3: L-Homoserine => O-Phospho-L-homoserine. ATP + L-Homoserine <=> ADP + O-Phospho-L-homoserine (R01771, EC 2.7.1.39). Catalysed by homoserine kinase: thrB_2 (G8J22_01822), thrB_3 (G8J22_02740).
Step 7: O-Phospho-L-homoserine => L-Cystathionine. Reaction R13363. No gene is listed for this step.
Step 8: L-Cystathionine => L-Homocysteine. L-Cystathionine + H2O <=> L-Homocysteine + Ammonia + Pyruvate (R01286, EC 4.4.1.13). Catalysed by cysteine-S-conjugate beta-lyase: metC_1 (G8J22_00103), metB (G8J22_00306), metC_2 (G8J22_02548); cysteine-S-conjugate beta-lyase: patB (G8J22_02667).
Step 9: L-Homocysteine => L-Methionine. 5-Methyltetrahydropteroyltri-L-glutamate + L-Homocysteine <=> Tetrahydropteroyltri-L-glutamate + L-Methionine (R04405, EC 2.1.1.14). Catalysed by 5-methyltetrahydropteroyltriglutamate--homocysteine methyltransferase: metE_1 (G8J22_00291).

Cysteine biosynthesis, serine => cysteine (module M00021, complete in this genome)
Step 1: L-Serine <=> O-Acetyl-L-serine. L-Serine + Acetyl-CoA <=> O-Acetyl-L-serine + CoA (R00586, EC 2.3.1.30). Catalysed by serine O-acetyltransferase: cysE (G8J22_00305).
Step 2: O-Acetyl-L-serine + Hydrogen sulfide => L-Cysteine. O-Acetyl-L-serine + Hydrogen sulfide <=> L-Cysteine + Acetate (R00897, EC 2.5.1.47). Catalysed by cysteine synthase: cysM (G8J22_00307).

Cysteine biosynthesis, methionine => cysteine (module M00609, partly present)
Step 1: L-Methionine => S-Adenosyl-L-methionine. Orthophosphate + Diphosphate + S-Adenosyl-L-methionine <=> ATP + L-Methionine + H2O (R00177, EC 2.5.1.6). Catalysed by S-adenosylmethionine synthetase: metK (G8J22_01680).
Step 2: S-Adenosyl-L-methionine => S-Adenosyl-L-homocysteine. Reaction R10404. No gene is listed for this step.
Step 3: S-Adenosyl-L-homocysteine => S-Ribosyl-L-homocysteine. S-Adenosyl-L-homocysteine + H2O <=> S-Ribosyl-L-homocysteine + Adenine (R00194, EC 3.2.2.9). Catalysed by adenosylhomocysteine nucleosidase: mtnN (G8J22_00966).
Step 4: S-Ribosyl-L-homocysteine => L-Homocysteine. S-Ribosyl-L-homocysteine <=> (S)-4,5-Dihydroxypentane-2,3-dione + L-Homocysteine (R01291, EC 4.4.1.21). Catalysed by S-ribosylhomocysteine lyase: luxS (G8J22_00292).
Step 5: L-Homocysteine => L-Cystathionine. Reaction R10305. No gene is listed for this step.
Step 6: L-Cystathionine <=> L-Cysteine. Reaction R01001. No gene is listed for this step.

Further reactions
  5'-Methylthioadenosine => 5-Methylthio-D-ribose. 5'-Methylthioadenosine + H2O <=> Adenine + 5-Methylthio-D-ribose (R01401, EC 3.2.2.9). Catalysed by adenosylhomocysteine nucleosidase: mtnN.
  4-Methylthio-2-oxobutanoic acid <=> L-Methionine. L-Glutamine + 4-Methylthio-2-oxobutanoic acid <=> 2-Oxoglutaramate + L-Methionine (R12507, EC 2.6.1.117). Catalysed by L-glutamine---4-(methylsulfanyl)-2-oxobutanoate aminotransferase: bacF (G8J22_01058).
  Methanethiol => L-Methionine. O-Acetyl-L-homoserine + Methanethiol <=> L-Methionine + Acetate (R00651, EC 2.5.1.49). Catalysed by O-acetylhomoserine (thiol)-lyase: G8J22_02067.
  L-Homocysteine => L-Methionine. S-Methyl-L-methionine + L-Homocysteine <=> 2 L-Methionine (R11063, EC 2.1.1.10). Catalysed by homocysteine S-methyltransferase: mmuM (G8J22_02733).
  L-Homoserine => O-Acetyl-L-homoserine. Acetyl-CoA + L-Homoserine <=> CoA + O-Acetyl-L-homoserine (R01776, EC 2.3.1.31). Catalysed by homoserine O-succinyltransferase/O-acetyltransferase: metAA.
  O-Acetyl-L-homoserine => L-Homocysteine. O-Acetyl-L-homoserine + Hydrogen sulfide <=> L-Homocysteine + Acetate (R01287, EC 2.5.1.49). Catalysed by O-acetylhomoserine (thiol)-lyase: G8J22_02067.
  O-Acetyl-L-homoserine => L-Homocysteine. O-Acetyl-L-homoserine + Thiosulfate + Thioredoxin + H+ <=> L-Homocysteine + Sulfite + Thioredoxin disulfide + Acetate (R02026). Catalysed by cystathionine gamma-synthase: metI; O-acetylhomoserine (thiol)-lyase: G8J22_02067.
  O-Acetyl-L-homoserine => L-Cystathionine. O-Acetyl-L-homoserine + L-Cysteine <=> L-Cystathionine + Acetate (R03217, EC 2.5.1.48). Catalysed by cystathionine gamma-synthase: metI.
  O-Succinyl-L-homoserine => 2-Oxobutanoate. O-Succinyl-L-homoserine + H2O <=> 2-Oxobutanoate + Succinate + Ammonia (R00999, EC 2.5.1.48). Catalysed by cystathionine gamma-synthase: metI.
  2-Oxobutanoate <=> (S)-2-Aminobutanoate. (S)-2-Aminobutanoate + 2-Oxoglutarate <=> 2-Oxobutanoate + L-Glutamate (R10991, EC 2.6.1.42). Catalysed by branched-chain amino acid aminotransferase: ilvE_1 (G8J22_00969), ilvE_2 (G8J22_00970).
  (S)-2-Aminobutanoate => gamma-L-Glutamyl-L-2-aminobutyrate. ATP + L-Glutamate + (S)-2-Aminobutanoate <=> ADP + Orthophosphate + gamma-L-Glutamyl-L-2-aminobutyrate (R10993, EC 6.3.2.2). Catalysed by glutamate---cysteine ligase: gshAB_1 (G8J22_00147), gshAB_2 (G8J22_00148), gshAB_3 (G8J22_00150), gshAB_4 (G8J22_00936).
  O-Succinyl-L-homoserine => L-Homocysteine. O-Succinyl-L-homoserine + Hydrogen sulfide <=> L-Homocysteine + Succinate (R01288, EC 2.5.1.48). Catalysed by cystathionine gamma-synthase: metI.
  L-Cysteine <=> Pyruvate. L-Cysteine + H2O <=> Hydrogen sulfide + Pyruvate + Ammonia (R00782, EC 4.4.1.13). Catalysed by cysteine-S-conjugate beta-lyase: metC_1, metB, metC_2; cysteine-S-conjugate beta-lyase: patB.
  Mercaptopyruvate => 3-Mercaptolactate. 3-Mercaptolactate + NAD+ <=> Mercaptopyruvate + NADH + H+ (R03104, EC 1.1.1.27). Catalysed by L-lactate dehydrogenase: G8J22_00729, ldh (G8J22_01862), G8J22_02780.
  L-Cysteate => HSO3- + Pyruvate. L-Cysteate + H2O <=> Pyruvate + HSO3- + Ammonia (R07634, EC 4.4.1.25). Catalysed by L-cysteate sulfo-lyase: cuyA (G8J22_02199).
  L-Cystine => Thiocysteine. L-Cystine + H2O <=> Pyruvate + Ammonia + Thiocysteine (R02408, EC 4.4.1.13). Catalysed by cysteine-S-conjugate beta-lyase: metC_1, metB, metC_2; cysteine-S-conjugate beta-lyase: patB.
  O-Phospho-L-serine <=> 3-Phosphonooxypyruvate. O-Phospho-L-serine + 2-Oxoglutarate <=> 3-Phosphonooxypyruvate + L-Glutamate (R04173, EC 2.6.1.52). Catalysed by phosphoserine aminotransferase: serC (G8J22_00202).
  3-Phosphonooxypyruvate <=> 3-Phospho-D-glycerate. 3-Phospho-D-glycerate + NAD+ <=> 3-Phosphonooxypyruvate + NADH + H+ (R01513, EC 1.1.1.95). Catalysed by D-3-phosphoglycerate dehydrogenase / 2-oxoglutarate reductase: hprA (G8J22_01509), serA (G8J22_01081), pdxB (G8J22_00201), ghrB (G8J22_00869).
  O-Phospho-L-serine => L-Cysteine. O-Phospho-L-serine + Hydrogen sulfide <=> L-Cysteine + Orthophosphate (R07274, EC 2.5.1.47). Catalysed by cysteine synthase: cysM.
  L-Methionine S-oxide => L-Methionine. L-Methionine + Thioredoxin disulfide + H2O <=> L-Methionine S-oxide + Thioredoxin (R02025, EC 1.8.4.14). Catalysed by L-methionine (R)-S-oxide reductase: msrC (G8J22_01178).
  D-Cysteate + H2O <=> Pyruvate + HSO3- + Ammonia (R13759). Catalysed by L-cysteate sulfo-lyase: cuyA.

Modules complete in this genome
  Cysteine biosynthesis, serine => cysteine (M00021)
  Methionine biosynthesis, aspartate => homoserine => methionine (M00017)
